Organism: Falsibacillus pallidus. Proteins placed by automatic annotation (unreviewed entries).

Member: glycerol-3-phosphate dehydrogenase [NAD(P)(+)] (EC 1.1.1.94); glycerol-3-phosphate dehydrogenase (NAD(+)) (EC 1.1.1.8). Genes: gpsA (DFR59_10431, A0A370GH55), gpsA (DFR59_102134, A0A370GQI5)
  sn-glycerol 3-phosphate + NAD(+) = dihydroxyacetone phosphate + NADH + H(+) [RHEA:11092]
  sn-glycerol 3-phosphate + NADP(+) = dihydroxyacetone phosphate + NADPH + H(+) [RHEA:11096]
Member: heptaprenylglyceryl phosphate synthase (EC 2.5.1.n9). Genes: pcrB (DFR59_12624, A0A370G0G0)
  sn-glycerol 1-phosphate + all-trans-heptaprenyl diphosphate = 3-heptaprenyl-sn-glycero-1-phosphate + diphosphate [RHEA:33495]

Pathway: glycerophospholipid metabolism (membrane lipid metabolism) in Falsibacillus pallidus.
